Phenylalanine, tyrosine and tryptophan biosynthesis - Candidatus Andeanibacterium colombiense
KEGG pathway acob00400
Organism: Candidatus Andeanibacterium colombiense (Prokaryotes > Bacteria > Alphaproteobacteria > Andeanibacterium)
Projected from a reference pathway through KEGG orthologs, so not all of it need apply to this organism.
Class: Metabolism > Amino acid metabolism

Shikimate pathway, phosphoenolpyruvate + erythrose-4P => chorismate (module M00022, complete in this genome)
1) Phosphoenolpyruvate + D-Erythrose 4-phosphate => 2-Dehydro-3-deoxy-D-arabino-heptonate 7-phosphate. Phosphoenolpyruvate + D-Erythrose 4-phosphate + H2O <=> 2-Dehydro-3-deoxy-D-arabino-heptonate 7-phosphate + Orthophosphate (R01826, EC 2.5.1.54). Catalysed by 3-deoxy-7-phosphoheptulonate synthase: P0Y56_04080.
2) 2-Dehydro-3-deoxy-D-arabino-heptonate 7-phosphate => 3-Dehydroquinate. 2-Dehydro-3-deoxy-D-arabino-heptonate 7-phosphate <=> 3-Dehydroquinate + Orthophosphate (R03083, EC 4.2.3.4). Catalysed by 3-dehydroquinate synthase: aroB (P0Y56_00640).
3) 3-Dehydroquinate <=> 3-Dehydroshikimate. 3-Dehydroquinate <=> 3-Dehydroshikimate + H2O (R03084, EC 4.2.1.10). Catalysed by 3-dehydroquinate dehydratase II: aroQ (P0Y56_17150).
4) 3-Dehydroshikimate <=> Shikimate. Shikimate + NADP+ <=> 3-Dehydroshikimate + NADPH + H+ (R02413, EC 1.1.1.25). Catalysed by shikimate dehydrogenase: P0Y56_10620.
5) Shikimate => Shikimate 3-phosphate. ATP + Shikimate <=> ADP + Shikimate 3-phosphate (R02412, EC 2.7.1.71). Catalysed by shikimate kinase: P0Y56_00645.
6) Shikimate 3-phosphate <=> 5-O-(1-Carboxyvinyl)-3-phosphoshikimate. Phosphoenolpyruvate + Shikimate 3-phosphate <=> Orthophosphate + 5-O-(1-Carboxyvinyl)-3-phosphoshikimate (R03460, EC 2.5.1.19). Catalysed by 3-phosphoshikimate 1-carboxyvinyltransferase: aroA (P0Y56_03110).
7) 5-O-(1-Carboxyvinyl)-3-phosphoshikimate => Chorismate. 5-O-(1-Carboxyvinyl)-3-phosphoshikimate <=> Chorismate + Orthophosphate (R01714, EC 4.2.3.5). Catalysed by chorismate synthase: aroC (P0Y56_08130).

Tryptophan biosynthesis, chorismate => tryptophan (module M00023, complete in this genome)
1) Chorismate => Anthranilate. Chorismate + Ammonia <=> Anthranilate + Pyruvate + H2O (R00985, EC 4.1.3.27). Catalysed by anthranilate synthase component I: trpE (P0Y56_01335); anthranilate synthase component II: P0Y56_01325. Alternatively: Chorismate + L-Glutamine <=> Anthranilate + Pyruvate + L-Glutamate (R00986, EC 4.1.3.27). Catalysed by anthranilate synthase component I: trpE; anthranilate synthase component II: P0Y56_01325.
2) Anthranilate <=> N-(5-Phospho-D-ribosyl)anthranilate. N-(5-Phospho-D-ribosyl)anthranilate + Diphosphate <=> Anthranilate + 5-Phospho-alpha-D-ribose 1-diphosphate (R01073, EC 2.4.2.18). Catalysed by anthranilate phosphoribosyltransferase: trpD (P0Y56_01320).
3) N-(5-Phospho-D-ribosyl)anthranilate <=> 1-(2-Carboxyphenylamino)-1-deoxy-D-ribulose 5-phosphate (R03509, EC 5.3.1.24). Catalysed by phosphoribosylanthranilate isomerase: P0Y56_03225.
4) 1-(2-Carboxyphenylamino)-1-deoxy-D-ribulose 5-phosphate <=> Indoleglycerol phosphate. 1-(2-Carboxyphenylamino)-1-deoxy-D-ribulose 5-phosphate <=> Indoleglycerol phosphate + CO2 + H2O (R03508, EC 4.1.1.48). Catalysed by indole-3-glycerol phosphate synthase: trpC (P0Y56_01315).
5) Indoleglycerol phosphate <=> L-Tryptophan. L-Serine + Indoleglycerol phosphate <=> L-Tryptophan + D-Glyceraldehyde 3-phosphate + H2O (R02722, EC 4.2.1.20). Catalysed by tryptophan synthase alpha chain: trpA (P0Y56_03240); tryptophan synthase beta chain: trpB (P0Y56_03235).

Phenylalanine biosynthesis, chorismate => phenylpyruvate => phenylalanine (module M00024, complete in this genome)
1) Chorismate <=> Prephenate (R01715, EC 5.4.99.5). Catalysed by chorismate mutase: P0Y56_00075.
2) Prephenate => Phenylpyruvate. Prephenate <=> Phenylpyruvate + H2O + CO2 (R01373, EC 4.2.1.51). Catalysed by prephenate dehydratase: P0Y56_07995.
3) Phenylpyruvate <=> L-Phenylalanine. L-Phenylalanine + 2-Oxoglutarate <=> Phenylpyruvate + L-Glutamate (R00694, EC 2.6.1.1, 2.6.1.57, 2.6.1.9). Catalysed by aspartate aminotransferase: P0Y56_09635; histidinol-phosphate aminotransferase: P0Y56_08430; aromatic-amino-acid transaminase: P0Y56_13255.

Tyrosine biosynthesis, chorismate => arogenate => tyrosine (module M00040, complete in this genome)
1) Chorismate <=> Prephenate. Reaction R01715 (P0Y56_00075), as in step 1 of module M00024.
2) Prephenate => L-Arogenate. Oxaloacetate + L-Arogenate <=> L-Aspartate + Prephenate (R01731, EC 2.6.1.57). Catalysed by aromatic-amino-acid transaminase: P0Y56_13255.
3) L-Arogenate => L-Tyrosine. L-Arogenate + NAD+ <=> L-Tyrosine + CO2 + NADH + H+ (R00732, EC 1.3.1.43). Catalysed by cyclohexadieny/prephenate dehydrogenase: P0Y56_08435.

Tyrosine biosynthesis, chorismate => HPP => tyrosine (module M00025, partly present)
1) Chorismate <=> Prephenate. Reaction R01715 (P0Y56_00075), as in step 1 of module M00024.
2) Prephenate <=> 3-(4-Hydroxyphenyl)pyruvate. Prephenate + NAD+ <=> 3-(4-Hydroxyphenyl)pyruvate + CO2 + NADH + H+ (R01728, EC 1.3.1.12). Catalysed by cyclohexadieny/prephenate dehydrogenase: P0Y56_08435.
3) 3-(4-Hydroxyphenyl)pyruvate <=> L-Tyrosine. L-Tyrosine + 2-Oxoglutarate <=> 3-(4-Hydroxyphenyl)pyruvate + L-Glutamate (R00734, EC 2.6.1.1, 2.6.1.57, 2.6.1.9). Catalysed by aspartate aminotransferase: P0Y56_09635; histidinol-phosphate aminotransferase: P0Y56_08430; aromatic-amino-acid transaminase: P0Y56_13255.

Further reactions
L-Arogenate => L-Phenylalanine. L-Arogenate <=> L-Phenylalanine + H2O + CO2 (R00691, EC 4.2.1.51). Catalysed by prephenate dehydratase: P0Y56_07995.
Shikimate <=> 3-Dehydroshikimate. Shikimate + PQQ <=> 3-Dehydroshikimate + PQQH2 (R02415, EC 1.1.5.8). Catalysed by quinate dehydrogenase (quinone): P0Y56_07660, P0Y56_07685, P0Y56_15125.
Indoleglycerol phosphate <=> Indole. Indoleglycerol phosphate <=> Indole + D-Glyceraldehyde 3-phosphate (R02340, EC 4.2.1.20). Catalysed by tryptophan synthase alpha chain: trpA; tryptophan synthase beta chain: trpB.
Indole => L-Tryptophan. L-Serine + Indole <=> L-Tryptophan + H2O (R00674, EC 4.2.1.20). Catalysed by tryptophan synthase alpha chain: trpA; tryptophan synthase beta chain: trpB.
L-Phenylalanine => L-Tyrosine. Tetrahydrobiopterin + L-Phenylalanine + Oxygen <=> Dihydrobiopterin + L-Tyrosine + H2O (R01795, EC 1.14.16.1). Catalysed by phenylalanine-4-hydroxylase: phhA (P0Y56_06300), phhA (P0Y56_09035).
Quinate <=> 3-Dehydroquinate. Quinate + PQQ <=> PQQH2 + 3-Dehydroquinate (R01873, EC 1.1.5.8). Catalysed by quinate dehydrogenase (quinone): P0Y56_07660, P0Y56_07685, P0Y56_15125.

Modules complete in this genome
Shikimate pathway, phosphoenolpyruvate + erythrose-4P => chorismate (M00022)
Tryptophan biosynthesis, chorismate => tryptophan (M00023)
Phenylalanine biosynthesis, chorismate => phenylpyruvate => phenylalanine (M00024)
Tyrosine biosynthesis, chorismate => arogenate => tyrosine (M00040)
